Organism: Homo sapiens
Evidence: text mining, prediction, high-throughput screens or automatic expansion of pathway diagrams; not curated as such by hand

Text-mined or predicted regulation:
1. Transcription factors without a cited paper, each regulates transcription of [this gene product]: CTCF, EGR1, ETS1 [PAZAR, DoRothEA confidence D]; ZNF274 [ReMap, DoRothEA confidence D]

Intercellular roles and location: intracellular

Target: ZFP82
Identifier: Q8N141
Protein name: Zinc finger protein 82 homolog